Naphthalene degradation - Acinetobacter lactucae
KEGG pathway alc00626
Organism: Acinetobacter lactucae (Prokaryotes > Bacteria > other Gammaproteobacteria > Acinetobacter)
The steps and any description are KEGG's general ones. This genome's genes are matched to them by orthology.
Class: Metabolism > Xenobiotics biodegradation and metabolism

Reactions
- Salicylate => Catechol. Salicylate + Oxygen + NADH + H+ <=> Catechol + CO2 + NAD+ + H2O (R00818, EC 1.14.13.1). Catalysed by salicylate hydroxylase: OTEC02_06330.
- 3-Methylsalicylate => 2,3-Dihydroxytoluene. 3-Methylsalicylate + Oxygen + NADH + H+ <=> 2,3-Dihydroxytoluene + NAD+ + CO2 + H2O (R06915, EC 1.14.13.1). Catalysed by salicylate hydroxylase: OTEC02_06330.
- 1-Hydroxymethylnaphthalene => 1-Naphthaldehyde. 1-Hydroxymethylnaphthalene + NAD+ <=> 1-Naphthaldehyde + NADH + H+ (R06917, EC 1.1.1.1). Catalysed by S-(hydroxymethyl)glutathione dehydrogenase / alcohol dehydrogenase: OTEC02_09370; alcohol dehydrogenase: OTEC02_06880.
- (2-Naphthyl)methanol => 2-Naphthaldehyde. (2-Naphthyl)methanol + NAD+ <=> 2-Naphthaldehyde + NADH + H+ (R06927, EC 1.1.1.1). Catalysed by S-(hydroxymethyl)glutathione dehydrogenase / alcohol dehydrogenase: OTEC02_09370; alcohol dehydrogenase: OTEC02_06880.
- 4-Hydroxymethylsalicylate => 4-Hydroxymethylcatechol. 4-Hydroxymethylsalicylate + Oxygen + NADH + H+ <=> 4-Hydroxymethylcatechol + NAD+ + H2O + CO2 (R06936, EC 1.14.13.1). Catalysed by salicylate hydroxylase: OTEC02_06330.
- 4-Methylsalicylate => 4-Methylcatechol. 4-Methylsalicylate + Oxygen + NADH + H+ <=> 4-Methylcatechol + NAD+ + H2O + CO2 (R06939, EC 1.14.13.1). Catalysed by salicylate hydroxylase: OTEC02_06330.
